UDP-alpha-D-xylose biosynthesis in Saccharothrix saharensis

Class: Nucleotide-sugar biosynthesis. Proteins placed by automatic annotation (unreviewed entries).

Other members. Genes: FHX81_1792 (A0A543J9M4)
